L-methionine biosynthesis via salvage pathway in Arcanobacterium buesumense

Class: Amino-acid biosynthesis. Proteins placed by automatic annotation (unreviewed entries).

Other members. Genes: mtnN (HC352_00550, A0A6H2EHW3)
